One subsystem of Hypericibacter-adhaerens (paromita98/RECONSTRUCTION-OF-GENOME-SCALE-METABOLIC-MODEL), a genome-scale metabolic model of Hypericibacter adhaerens: 4 reactions.

1. rxn04646, EC 1.14.12.26
   H+ + O2 + NADH + Trichlorobenzene A -> NAD + 3,4,6-Trichloro-cis-1,2-dihydroxycyclohexa-3,5-diene  (cytosol)
   KEGG R06831; MetaNetX MNXR110576

2. rxn04671, EC 1.14.12.26
   H+ + O2 + NADH + Chlorobenzene -> NAD + 3-Chloro-cis-1,2-dihydroxycyclohexa-3,5-diene  (cytosol)
   KEGG R06856; MetaNetX MNXR110595

3. RXN-9853, EC 1.14.12.26
   H+ + O2 + NADH + 1,3-Dichlorobenzene -> NAD + (1R,2S)-3,5-dichlorocyclohexa-3,5-diene-1,2-diol  (cytosol)

4. RXN-9878, EC 1.14.12.26
   H+ + O2 + NADH + o-Dichlorobenzene -> NAD + (1R,2S)-3,4-dichlorocyclohexa-3,5-diene-1,2-diol  (cytosol)

Subsystem: 2,5-dichlorotoluene degradation